EMBL GEMs Dyadobacter koreensis DSM 19938: Arginine and proline metabolism
Organism: Dyadobacter koreensis DSM 19938
25 reactions and 21 genes.
The model file names no subsystems; reactions are grouped by the subsystem or pathway that their identifiers have in BiGG, VMH, KEGG or MetaCyc, so a group may be only a fragment of its pathway.

1. 4-aminobutyrate transaminase, EC 2.6.1.19
   4-Aminobutanoate + 2-Oxoglutarate => L-Glutamate + Succinic semialdehyde  (cytosol)
   Genes: WP_090338032.1

2. N-acetylglutamate synthase, EC 2.3.1.1
   Acetyl-CoA + L-Glutamate => N-Acetyl-L-glutamate + CoA + H+  (cytosol)
   Genes: WP_090337475.1

3. Acetylglutamate kinase, EC 2.7.2.8
   N-Acetyl-L-glutamate + ATP => N-Acetyl-L-glutamyl 5-phosphate + ADP  (cytosol)
   Genes: WP_090337370.1

4. N-acetyl-g-glutamyl-phosphate reductase, EC 1.2.1.38
   N-Acetyl-L-glutamate 5-semialdehyde + NADP+ + Phosphate <=> N-Acetyl-L-glutamyl 5-phosphate + H+ + NADPH  (cytosol)
   Genes: WP_090341305.1

5. Acetylornithine transaminase, EC 2.6.1.11
   N2-Acetyl-L-ornithine + 2-Oxoglutarate <=> N-Acetyl-L-glutamate 5-semialdehyde + L-Glutamate  (cytosol)
   Genes: WP_090338219.1 or WP_090341303.1

6. N-acetylornithine deacetylase
   N-Acetyl-L-glutamate 5-semialdehyde + H2O => Acetate + L-Glutamate 5-semialdehyde  (cytosol)
   Genes: WP_090341321.1

7. L-glutamate 5-semialdehyde dehydratase (spontaneous)
   L-Glutamate 5-semialdehyde => 1-Pyrroline-5-carboxylate + H+ + H2O  (cytosol)
   Genes: none (spontaneous)

8. 1-pyrroline-5-carboxylate dehydrogenase, EC 1.5.1.12
   1-Pyrroline-5-carboxylate + 2 H2O + NAD+ => L-Glutamate + H+ + NADH  (cytosol)
   Genes: WP_090341247.1 or WP_090342484.1

9. Glutamate 5-kinase, EC 2.7.2.11
   ATP + L-Glutamate => ADP + L-Glutamate 5-phosphate  (cytosol)
   Genes: WP_090341320.1

10. Glutamate-5-semialdehyde dehydrogenase, EC 1.2.1.41
   L-Glutamate 5-phosphate + H+ + NADPH => L-Glutamate 5-semialdehyde + NADP+ + Phosphate  (cytosol)
   Genes: WP_090341495.1

11. Pyrroline-5-carboxylate reductase, EC 1.5.1.2
   1-Pyrroline-5-carboxylate + 2 H+ + NADPH => NADP+ + L-Proline  (cytosol)
   Genes: WP_090340154.1

12. Proline dehydrogenase, EC 1.5.99.8
   FAD + L-Proline => 1-Pyrroline-5-carboxylate + FADH2 + H+  (cytosol)
   Genes: WP_090341247.1

13. Succinate-semialdehyde dehydrogenase (NAD), EC 1.2.1.24
   H2O + NAD+ + Succinic semialdehyde => 2 H+ + NADH + Succinate  (cytosol)
   Genes: WP_090339059.1

14. Succinate-semialdehyde dehydrogenase (NADP), EC 1.2.1.79
   H2O + NADP+ + Succinic semialdehyde => 2 H+ + NADPH + Succinate  (cytosol)
   Genes: WP_090339059.1

15. Acetylornithine deacetylase, EC 3.5.1.16
   N2-Acetyl-L-ornithine + H2O => Acetate + Ornithine  (cytosol)
   Genes: WP_090341321.1

16. Ornithine carbamoyltransferase, EC 2.1.3.3
   Carbamoyl phosphate + Ornithine <=> L-Citrulline + H+ + Phosphate  (cytosol)
   Genes: WP_090341297.1

17. Argininosuccinate synthase, EC 6.3.4.5
   L-Aspartate + ATP + L-Citrulline => AMP + N(omega)-(L-Arginino)succinate + H+ + Diphosphate  (cytosol)
   Genes: WP_090337380.1 or WP_090341311.1

18. Argininosuccinate lyase, EC 4.3.2.1
   N(omega)-(L-Arginino)succinate <=> L-Arginine + Fumarate  (cytosol)
   Genes: WP_090337380.1

19. Arginine decarboxylase, EC 4.1.1.19
   L-Arginine + H+ => Agmatine + CO2  (cytosol)
   Genes: WP_090337457.1

20. Agmatinase, EC 3.5.3.11
   Agmatine + H2O => Putrescine + Urea  (cytosol)
   Genes: WP_090331248.1

21. Putrescine Transaminase, EC 2.6.1.82
   2-Oxoglutarate + Putrescine => 4-Aminobutanal + L-Glutamate  (cytosol)
   Genes: WP_090338219.1

22. Ornithine transaminase, EC 2.6.1.13
   2-Oxoglutarate + Ornithine => L-Glutamate + L-Glutamate 5-semialdehyde  (cytosol)
   Genes: WP_090338219.1 or WP_090341303.1

23. Carbamoyl-phosphate synthase (glutamine-hydrolysing), EC 6.3.5.5
   2 ATP + L-Glutamine + H2O + Bicarbonate => 2 ADP + Carbamoyl phosphate + L-Glutamate + 2 H+ + Phosphate  (cytosol)
   Genes: WP_090334378.1 or WP_090341210.1 or (WP_090334378.1 and WP_090341210.1)

24. Glutathionylspermidine amidase, EC 3.5.1.-, 3.5.1.78
   Glutathionylspermidine + H2O => Reduced glutathione + Spermidine  (cytosol)
   Genes: WP_090333230.1

25. Glutathionylspermidine synthetase, EC 6.3.1.8, 6.3.1.9
   ATP + Reduced glutathione + Spermidine => ADP + Glutathionylspermidine + H+ + Phosphate  (cytosol)
   Genes: WP_090333230.1